Dimethylallyl diphosphate biosynthesis in Neotamlana nanhaiensis

Class: Isoprenoid biosynthesis. Proteins placed by automatic annotation (unreviewed entries).

Other members. Genes: PK35_06400 (A0A0D7W440)
